Araha.10230s0007 targets
Arabidopsis halleri, PlantRegMap

Method: promoter scan with the factor's binding motif, no further support

Genes with the motif in their promoter (278):
Araha.0098s0001, Araha.0111s0006, Araha.0138s0028, Araha.0138s0029, Araha.0351s0002, Araha.0395s0005, Araha.0420s0003, Araha.0518s0003, Araha.0529s0012, Araha.0588s0001, Araha.0602s0018, Araha.0650s0020, Araha.0656s0001, Araha.0764s0007, Araha.0773s0003, Araha.0937s0002, Araha.10007s0010, Araha.10017s0013, Araha.10122s0001, Araha.10168s0002, Araha.10294s0022, Araha.10294s0023, Araha.10294s0030, Araha.10360s0001, Araha.10374s0003,
Araha.10535s0001, Araha.10572s0002, Araha.10616s0004, Araha.10643s0017, Araha.10656s0002, Araha.10789s0011, Araha.1084s0050, Araha.1084s0051, Araha.10862s0002, Araha.11223s0001, Araha.1138s0010, Araha.11462s0001, Araha.11523s0004, Araha.1159s0001, Araha.11825s0005, Araha.11828s0010, Araha.12073s0012, Araha.12216s0003, Araha.12224s0002, Araha.12231s0009, Araha.12291s0010, Araha.12397s0011, Araha.12450s0006, Araha.1254s0002, Araha.1254s0003,
Araha.12793s0002, Araha.12966s0001, Araha.1323s0004, Araha.1323s0005, Araha.13393s0003, Araha.13516s0009, Araha.13610s0005, Araha.13696s0003, Araha.13812s0001, Araha.13863s0003, Araha.14055s0001, Araha.14063s0001, Araha.14107s0001, Araha.14685s0001, Araha.14832s0001, Araha.14910s0003, Araha.15091s0001, Araha.15091s0002, Araha.15314s0004, Araha.1540s0002, Araha.15626s0004, Araha.15705s0003, Araha.16076s0001, Araha.16109s0001, Araha.1612s0028,
Araha.1615s0017, Araha.1615s0018, Araha.16525s0006, Araha.16798s0004, Araha.17006s0001, Araha.1744s0011, Araha.17454s0003, Araha.17497s0002, Araha.17508s0003, Araha.17727s0002, Araha.17796s0001, Araha.17879s0003, Araha.18038s0002, Araha.18444s0005, Araha.18479s0002, Araha.1853s0010, Araha.1865s0004, Araha.18696s0004, Araha.1871s0006, Araha.18846s0009, Araha.18871s0007, Araha.18948s0009, Araha.19287s0004, Araha.1947s0002, Araha.19609s0005,
Araha.19621s0001, Araha.19794s0003, Araha.20846s0006, Araha.2099s0012, Araha.2099s0013, Araha.21147s0005, Araha.2120s0002, Araha.2125s0006, Araha.2125s0007, Araha.2133s0003, Araha.21362s0001, Araha.21546s0001, Araha.21908s0002, Araha.22229s0001, Araha.22349s0002, Araha.22764s0004, Araha.23435s0006, Araha.23451s0001, Araha.23533s0001, Araha.24227s0004, Araha.24293s0001, Araha.2449s0010, Araha.24788s0001, Araha.2490s0024, Araha.24948s0002,
Araha.24955s0002, Araha.25299s0004, Araha.25299s0018, Araha.2541s0005, Araha.2546s0001, Araha.2549s0008, Araha.2556s0005, Araha.25686s0001, Araha.2596s0002, Araha.25971s0004, Araha.26778s0003, Araha.26927s0002, Araha.26935s0001, Araha.26942s0006, Araha.2699s0004, Araha.2717s0002, Araha.2765s0001, Araha.27825s0001, Araha.27974s0001, Araha.2822s0006, Araha.28677s0001, Araha.28901s0001, Araha.28944s0006, Araha.2901s0008, Araha.29571s0003,
Araha.2991s0010, Araha.29924s0002, Araha.30146s0001, Araha.30867s0004, Araha.3093s0012, Araha.3147s0005, Araha.3179s0011, Araha.3205s0030, Araha.3224s0002, Araha.3224s0003, Araha.32701s0003, Araha.32765s0002, Araha.33550s0004, Araha.33632s0001, Araha.3403s0008, Araha.34447s0002, Araha.35031s0001, Araha.3507s0001, Araha.3507s0003, Araha.35295s0001, Araha.35397s0003, Araha.3539s0007, Araha.35673s0005, Araha.3626s0009, Araha.36297s0001,
Araha.3696s0007, Araha.3702s0015, Araha.37115s0004, Araha.37254s0001, Araha.3809s0003, Araha.39199s0005, Araha.39975s0002, Araha.4027s0014, Araha.4056s0014, Araha.4101s0001, Araha.4168s0006, Araha.4168s0007, Araha.4262s0008, Araha.4309s0016, Araha.4352s0002, Araha.4353s0016, Araha.4375s0002, Araha.43838s0001, Araha.44064s0002, Araha.4425s0033, Araha.4425s0034, Araha.4433s0005, Araha.4507s0011, Araha.4538s0009, Araha.4575s0007,
Araha.4584s0001, Araha.4629s0019, Araha.46820s0001, Araha.4729s0001, Araha.47465s0002, Araha.4751s0001, Araha.47829s0001, Araha.4820s0020, Araha.48579s0001, Araha.4865s0001, Araha.4956s0005, Araha.4968s0013, Araha.49951s0001, Araha.5006s0018, Araha.5169s0002, Araha.5183s0001, Araha.5292s0001, Araha.5354s0009, Araha.54390s0001, Araha.5485s0009, Araha.5534s0013, Araha.55613s0001, Araha.5597s0011, Araha.56126s0001, Araha.57288s0005,
Araha.57288s0007, Araha.5785s0004, Araha.58393s0001, Araha.58456s0001, Araha.5864s0002, Araha.58829s0001, Araha.60104s0001, Araha.6032s0003, Araha.61722s0001, Araha.6174s0010, Araha.6249s0002, Araha.6310s0005, Araha.6365s0015, Araha.64381s0001, Araha.65986s0001, Araha.6604s0009, Araha.6629s0003, Araha.6629s0005, Araha.66571s0002, Araha.6812s0004, Araha.6938s0002, Araha.6970s0017, Araha.69942s0001, Araha.7100s0006, Araha.7109s0018,
Araha.7223s0008, Araha.7272s0003, Araha.7305s0002, Araha.7406s0010, Araha.7423s0003, Araha.7551s0002, Araha.7551s0003, Araha.7575s0004, Araha.7575s0005, Araha.7587s0001, Araha.7635s0003, Araha.7654s0002, Araha.7654s0003, Araha.7747s0009, Araha.7838s0002, Araha.8175s0007, Araha.8175s0009, Araha.8309s0003, Araha.8356s0003, Araha.8674s0016, Araha.8674s0017, Araha.8678s0004, Araha.9089s0009, Araha.9164s0001, Araha.9181s0001,
Araha.9361s0001, Araha.9655s0003, Araha.9764s0001
